Cationic antimicrobial peptide (CAMP) resistance - Neisseria sicca
KEGG pathway nsc01503
Organism: Neisseria sicca (Prokaryotes > Bacteria > Betaproteobacteria > Neisseria)
Genes are placed on KEGG's reference pathway by orthology. The organism may not use every step.
Class: Human Diseases > Drug resistance: antimicrobial

Interactions and regulation (reference wiring, genes placed by orthology):
  Key: -> activation, -| inhibition, => induced expression, =| repressed expression, --- binding, -+- dissociation, ..> indirect effect, -/- lost interaction, ... state change.
  J7445_00850 [acrA] --- J7445_00855 [acrB]
  lpxA -> KDO2-lipid A

Genes:
  lpxA (J7445_09755): acyl-ACP--UDP-N-acetylglucosamine O-acyltransferase [K00677; EC 2.3.1.129]
  J7445_12025: N-acetylmuramoyl-L-alanine amidase [K01448; EC 3.5.1.28]
  J7445_00850: efflux RND transporter periplasmic adaptor subunit [K03585]
  J7445_08390: thiol:disulfide interchange protein DsbA/DsbL [K03673; EC 1.8.4.15]
  J7445_11270: thiol:disulfide interchange protein DsbA/DsbL [K03673; EC 1.8.4.15]
  J7445_05640: peptidyl-prolyl cis-trans isomerase [K03767; EC 5.2.1.8]
  J7445_07805: DegQ family serine endoprotease [K04771; EC 3.4.21.107]
  J7445_00855: efflux RND transporter permease subunit [K18138]
